Organism: Anaerovibrio slackiae. Proteins placed by automatic annotation (unreviewed entries).

Sub-pathway: 3-deoxy-D-manno-octulosonate from D-ribulose 5-phosphate
Step 2 of 3: 3-deoxy-8-phosphooctulonate synthase (EC 2.5.1.55). Genes: kdsA (FYJ84_03430, A0A6I2U957)
  D-arabinose 5-phosphate + phosphoenolpyruvate + H2O = 3-deoxy-alpha-D-manno-2-octulosonate-8-phosphate + phosphate [RHEA:14053]

Pathway: 3-deoxy-D-manno-octulosonate biosynthesis (carbohydrate biosynthesis) in Anaerovibrio slackiae.
